# Nutrient uptake > sulfur assimilation

Organism: Solanum lycopersicum
Source: MapMan bin assignment (PLAZA 5.0)

Nutrient uptake > sulfur assimilation > sulfate assimilation (10):
- LOC101055609 (sulfite reductase)
- LOC101247286 (adenylyl-sulfate kinase 3)
- LOC101252466 (5'-adenylylsulfate reductase 3, chloroplastic-like)
- LOC101256557 (ATP sulfurylase 1, chloroplastic)
- LOC101257319 (5'-adenylylsulfate reductase 3, chloroplastic)
- LOC101259979 (ATP sulfurylase 1, chloroplastic-like)
- LOC101262973 (adenylyl-sulfate kinase 3)
- LOC101267663 (adenylyl-sulfate kinase 3)
- LOC544267 (adenylyl-sulfate reductase)
- Solyc03g005250.4

Nutrient uptake > sulfur assimilation > sulfite detoxification (1):
SO

Identifier: 25.2
Parent bin: Nutrient uptake
Child terms with annotated genes: Nutrient uptake > sulfur assimilation > sulfate assimilation (10); Nutrient uptake > sulfur assimilation > sulfite detoxification (1)
